xylogalacturonan biosynthesis

Organism: Zea mays Il14H
Source: MaizeGDB_E2P2_Il14H E2P2 pathway table (computationally predicted pathway/genome database)

Identifier: PWY-5980
Pathway class: Primary Cell Wall; Polysaccharide Biosynthesis
Evidence in the reference record: computational

Summary (from the reference record of this pathway):
Pectin is one of the major components of the primary cell wall of plants composed of four structurally distinct poly saccharides namely homogalacturonan (HG), rhamnogalcturonan I (RG-I), rhamnogalacturonan II (RG-II) and Xylogalacturonan (XGA). Although all the four components appear to be present in all cells but their relative abundance and structural details differ between cell types and species [PMID 17827695]. Golgi vesicles are the site of pectin biosynthesis and its structural complexity indicates that a large number of enzymes must be involved in the process. Glycosyltransferases (GT) and decorating enzymes such as methyltransferases, acetyltransferases and feruloyltransferases are involved in the biosynthetic process. Evidence indicate a role for pectin in plant growth, development, morphogenesis, defense, cell adhesion, wall structure, signaling, cell expansion, wall porosity, binding of ions, growth factors and enzymes, pollen tube growth, seed hydration, leaf abscission, and fruit development [PMID 15377216][PMID 11554482]. Pectin is also used in the food and cosmetic industries. Pectin has been shown to have several positive effects on human health [PMID 17513886]. Xylogalacturonan Xylogalacturonan (XGA) is a substituted homogalacturonan (HG). In XGA, the α-1,4-linked galacturonic acid backbone is substituted at O-3 with a β linked xylose. Occasionally the xylose is further substituted at O-4 with an additional β linked xylose. The HG backbone is partially methylesterified at the C-6 carboxyl, may be O-acetylated at O-2 or O-3. Although XGA has been reported to be abundant in reproductive tissues of many plants recently also been shown to be present in vegetative tissues of Arabidopsis [PMID 17336350].

Steps:
1. a homogalacturonan + UDP-α-D-xylose => a xylogalacturonan + UDP + H+ (EC 2.4.2.41; RXN-9589)
   enzyme: xylogalacturonan beta-1,3-xylosyltransferase, encoded by Zm00028ab000690, Zm00028ab015860, Zm00028ab016210, Zm00028ab018270, Zm00028ab041890, Zm00028ab077370, Zm00028ab085860, Zm00028ab112200, Zm00028ab128810, Zm00028ab145890, Zm00028ab145940, Zm00028ab145970, Zm00028ab146530, Zm00028ab150810, Zm00028ab153550, Zm00028ab160480, Zm00028ab163310, Zm00028ab168370, Zm00028ab212400, Zm00028ab220330, Zm00028ab224590, Zm00028ab241190, Zm00028ab254370, Zm00028ab258480, Zm00028ab265240, Zm00028ab278500, Zm00028ab284050, Zm00028ab302600, Zm00028ab302610, Zm00028ab309750, Zm00028ab333150, Zm00028ab343030, Zm00028ab351690, Zm00028ab373710, Zm00028ab373730, Zm00028ab385190, Zm00028ab405470, Zm00028ab412620, Zm00028ab414800, Zm00028ab416130, Zm00028ab445800, Zm00028ab448790

Genes (42): Zm00028ab000690, Zm00028ab015860, Zm00028ab016210, Zm00028ab018270, Zm00028ab041890, Zm00028ab077370, Zm00028ab085860, Zm00028ab112200, Zm00028ab128810, Zm00028ab145890, Zm00028ab145940, Zm00028ab145970, Zm00028ab146530, Zm00028ab150810, Zm00028ab153550, Zm00028ab160480, Zm00028ab163310, Zm00028ab168370, Zm00028ab212400, Zm00028ab220330, Zm00028ab224590, Zm00028ab241190, Zm00028ab254370, Zm00028ab258480, Zm00028ab265240, Zm00028ab278500, Zm00028ab284050, Zm00028ab302600, Zm00028ab302610, Zm00028ab309750, Zm00028ab333150, Zm00028ab343030, Zm00028ab351690, Zm00028ab373710, Zm00028ab373730, Zm00028ab385190, Zm00028ab405470, Zm00028ab412620, Zm00028ab414800, Zm00028ab416130, Zm00028ab445800, Zm00028ab448790
